A KEGG organism pathway
Organism: Congregibacter brevis (Prokaryotes > Bacteria > other Gammaproteobacteria > Congregibacter)
The steps and any description are KEGG's general ones. This genome's genes are matched to them by orthology.
Only part of this genome's gene assignments is listed here.

[Interactions and regulation (reference wiring, genes placed by orthology)]
beta-Lactam antibiotics inhibits mrdA and R0137_08410 [acrA].
beta-Lactam antibiotics indirectly activates R0137_04425 [oppA].

[Genes]
R0137_08410: efflux RND transporter periplasmic adaptor subunit [K03585]
mrdA (R0137_05020): penicillin-binding protein 2 [K05515; EC 3.4.16.4]
R0137_04425: peptide ABC transporter substrate-binding protein [K15580]

This pathway is beta-Lactam resistance - Congregibacter brevis.
KEGG pathway cbrv01501
Class: Human Diseases > Drug resistance: antimicrobial

The beta-lactam antibiotics are the most widely used group of antibiotics, which exert their effect by interfering with the structural crosslinking of peptidoglycans in bacterial cell walls. Over the past decades, a rapid increase in the number of beta-lactam-resistant clinical isolates is observed. Bacterial resistance to beta-lactam antibiotics can be achieved by any of the following strategies: producing inactivating enzymes called beta-lactamases, altering the beta-lactam targets of penicillin-binding proteins (PBPs), reducing transport of beta-lactams into the periplasmic space via changes in porins, and using the mechanisms for exclusion of beta-lactams by way of efflux pumps. Resistance may result from intrinsic properties of organisms, through gene mutations, and through plasmid- and transposon-specified genes.
